One subsystem of phaeogem Pleurocladia lacustris, a genome-scale metabolic model of Pleurocladia lacustris: 4 reactions and 3 genes.

- S-adenosyl-L-methionine + γ-tocotrienol => S-adenosyl-L-homocysteine + α-tocotrienol + H+ in the cytosol. S-adenosyl-L-methionine:gamma-tocotrienol 5-O-methyltransferase, encoded by (P_lacustris_contig490_11205_1) or (P_lacustris_contig10_87_1).
- S-adenosyl-L-methionine + δ-tocotrienol => S-adenosyl-L-homocysteine + β-tocotrienol + H+ in the cytosol. S-adenosyl-L-methionine:delta-tocotrienol 5-O-methyltransferase, encoded by (P_lacustris_contig490_11205_1) or (P_lacustris_contig10_87_1).
- geranylgeranyl diphosphate + homogentisate + H+ => diphosphate + 2-methyl-6-geranylgeranyl-1,4-benzoquinol + CO2 in the cytosol. geranylgeranyl-diphosphate:homogentisate geranylgeranyltransferase, encoded by P_lacustris_contig385_9774_1.
- S-adenosyl-L-methionine + 2-methyl-6-geranylgeranyl-1,4-benzoquinol => S-adenosyl-L-homocysteine + 2,3-dimethyl-6-geranylgeranyl-1,4-benzoquinol + H+ in the cytosol. S-adenosyl-L-methionine:6-geranylgeranyl-2-methylbenzene-1,4-diol C3-methyltransferase, encoded by (P_lacustris_contig490_11205_1) or (P_lacustris_contig10_87_1).

Subsystem: vitamin E biosynthesis (tocotrienols)